A KEGG organism pathway
Organism: Homarus americanus (American lobster) (Eukaryotes > Animals > other Arthropods > Crustaceans)
The steps and any description are KEGG's general ones. This genome's genes are matched to them by orthology.

Genes
* RpII140 (121868109): DNA-directed RNA polymerase II subunit RPB2 [K03010; EC 2.7.7.6]
* 121863618: mucin-17-like isoform X1 [K03006; EC 2.7.7.6]
* 121867644: uncharacterized protein LOC121867644 [K03006; EC 2.7.7.6]
* 121869347: DNA-directed RNA polymerase II subunit RPB1-like [K03006; EC 2.7.7.6]
* 121873163: DNA-directed RNA polymerase II subunit RPB1-like [K03006; EC 2.7.7.6]
* RpII33 (121877714): DNA-directed RNA polymerase II subunit RPB3-like isoform X1 [K03011]
* Rpb11 (121867504): DNA-directed RNA polymerase II subunit RPB11-like [K03008]
* Rpb7 (121861789): DNA-directed RNA polymerase II subunit RPB7 [K03015]
* RpII15 (121870363): DNA-directed RNA polymerase II subunit RPB9-like [K03017]
* Polr2M (121873544): uncharacterized protein LOC121873544 [K21987]
* Polr3A (121865719): DNA-directed RNA polymerase III subunit RPC1-like [K03018; EC 2.7.7.6]
* l(2)37Cg (121879090): DNA-directed RNA polymerases I and III subunit RPAC2-like isoform X1 [K03020]
* Polr1C (121863604): DNA-directed RNA polymerases I and III subunit RPAC1-like [K03027]
* 121865162: DNA-directed RNA polymerase III subunit RPC3-like isoform X1 [K03023]
* RpIIIC53 (121856514): DNA-directed RNA polymerase III subunit RPC4-like isoform X1 [K03026]
* Polr3E (121867205): DNA-directed RNA polymerase III subunit RPC5-like isoform X1 [K14721]
* Polr3F (121870387): DNA-directed RNA polymerase III subunit RPC6-like [K03025]
* Polr3G (121879574): DNA-directed RNA polymerase III subunit RPC7-like [K03024]
* Polr3H (121854790): DNA-directed RNA polymerase III subunit RPC8-like [K03022]
* 121865607: DNA-directed RNA polymerase III subunit RPC9-like [K25304]
* Polr3K (121859849): DNA-directed RNA polymerase III subunit RPC10-like [K03019]
* RpI12 (121868839): DNA-directed RNA polymerase I subunit RPA12-like [K03000]
* Polr1F (121857075): DNA-directed RNA polymerase I subunit RPA43-like [K03004]
* Polr1E (121867951): DNA-directed RNA polymerase I subunit RPA49-like [K03005]
* Rpb5 (121856948): DNA-directed RNA polymerases I, II, and III subunit RPABC1 [K03013]
* RpII18 (121867044): DNA-directed RNA polymerases I, II, and III subunit RPABC2-like [K03014]
* Rpb8 (121863879): DNA-directed RNA polymerases I, II, and III subunit RPABC3-like [K03016]
* Rpb10 (121868357): DNA-directed RNA polymerases I, II, and III subunit RPABC5 [K03007]

Name of this pathway: RNA polymerase - Homarus americanus (American lobster)
KEGG pathway hame03020
Class: Genetic Information Processing > Transcription
